A KEGG organism pathway
Organism: Mangrovivirga cuniculi (Prokaryotes > Bacteria > Bacteroidota > Mangrovivirga)
Projected from a reference pathway through KEGG orthologs, so not all of it need apply to this organism.

Reactions
* Nitrous oxide => Nitrogen. Nitrogen + 2 Ferricytochrome c + H2O <=> Nitrous oxide + 2 Ferrocytochrome c + 2 H+ (R02804, EC 1.7.2.4). Catalysed by nitrous-oxide reductase: DCC35_17090.
* Nitrite => Ammonia. Ammonia + 2 H2O + 6 Ferricytochrome c <=> Nitrite + 6 Ferrocytochrome c + 6 H+ (R05712, EC 1.7.2.2). Catalysed by nitrite reductase (cytochrome c-552): DCC35_16515; cytochrome c nitrite reductase small subunit: nrfH (DCC35_16510).
* Ammonia => L-Glutamine. ATP + L-Glutamate + Ammonia <=> ADP + Orthophosphate + L-Glutamine (R00253, EC 6.3.1.2). Catalysed by glutamine synthetase: DCC35_09780.
* L-Glutamate <=> Ammonia. L-Glutamate + NAD+ + H2O <=> 2-Oxoglutarate + Ammonia + NADH + H+ (R00243, EC 1.4.1.3). Catalysed by glutamate dehydrogenase (NAD(P)+): DCC35_01495.
* L-Glutamate <=> Ammonia. L-Glutamate + NADP+ + H2O <=> 2-Oxoglutarate + Ammonia + NADPH + H+ (R00248, EC 1.4.1.13, 1.4.1.3, 1.4.1.4). Catalysed by glutamate dehydrogenase (NAD(P)+): DCC35_01495; glutamate dehydrogenase (NADP+): DCC35_05395; glutamate synthase (NADPH) small chain: DCC35_14600.
* L-Glutamine => L-Glutamate. 2 L-Glutamate + NADP+ <=> L-Glutamine + 2-Oxoglutarate + NADPH + H+ (R00114, EC 1.4.1.13). Catalysed by glutamate synthase (NADPH) small chain: DCC35_14600.
* CO2 => HCO3-. HCO3- + H+ <=> CO2 + H2O (R10092, EC 4.2.1.1). Catalysed by carbonic anhydrase: DCC35_08965.

This pathway is Nitrogen metabolism - Mangrovivirga cuniculi.
KEGG pathway fpf00910
Class: Metabolism > Energy metabolism

The biological process of the nitrogen cycle is a complex interplay among different microorganisms catalyzing different reactions, where nitrogen is found in various oxidation states ranging from +5 in nitrate to -3 in ammonia. The core nitrogen cycle involves four reduction pathways and two oxidation pathways. Nitrogen fixation is the process of reducing atmospheric molecular nitrogen to ammonia, a biologically useful reduced form incorporated into amino acids and other vital compounds. The ability of fixing atmospheric nitrogen by the nitrogenase enzyme complex is present in restricted prokaryotes (diazotrophs). The other reduction pathways are assimilatory nitrate reduction and dissimilatory nitrate reduction both for conversion to ammonia, and denitrification. Denitrification is a respiration in which nitrate or nitrite is reduced as a terminal electron acceptor under low oxygen or anoxic conditions, producing gaseous nitrogen compounds (N2, NO and N2O) to the atmosphere. The two oxidation pathways are nitrification and anaerobic ammonium oxidation (anammox). Nitrification is the oxidation of ammonia (NH3) with oxygen into nitrite followed by the oxidation of nitrite into nitrate. The first step is performed by ammonia-oxidizing microorganisms (e.g., Nitrosomonas and Nitrosococcus) and the second step by nitrite-oxidizing microorganisms (e.g., Nitrobacter). Anammox is a biochemical process of oxidizing ammonium (NH4+) into dinitrogen gas (N2) using nitrite as an electron acceptor. It occurs in the anammoxosome, a membrane bound compartment inside the cytoplasm, of anammox bacteria (e.g., Planctomycetes).
